Carbohydrate metabolism > oligosaccharide metabolism > alkaline alpha-galactosidase (SIP2)
Cucumis sativus, MapMan bin assignment (MapMan store resource 536)

Identifier: 3.4.5
Parent bin: Carbohydrate metabolism > oligosaccharide metabolism

Genes assigned to this bin (1):
- csav3_4g011820
